A KEGG organism pathway
Organism: Thermodesulfatator indicus (Prokaryotes > Bacteria > Thermodesulfobacteriota > Thermodesulfatator)
The steps and any description are KEGG's general ones. This genome's genes are matched to them by orthology.

Reaction sequence 1 (genes listed for only part of it)
1) GTP => 2,5-Diamino-6-(5-phospho-D-ribosylamino)pyrimidin-4(3H)-one. GTP + 4 H2O <=> Formate + 2,5-Diamino-6-(5-phospho-D-ribosylamino)pyrimidin-4(3H)-one + 2 Orthophosphate (R00425, EC 3.5.4.25). Catalysed by 3,4-dihydroxy 2-butanone 4-phosphate synthase / GTP cyclohydrolase II: Thein_1877.
2) 2,5-Diamino-6-(5-phospho-D-ribosylamino)pyrimidin-4(3H)-one => 5-Amino-6-(5'-phosphoribosylamino)uracil. 2,5-Diamino-6-(5-phospho-D-ribosylamino)pyrimidin-4(3H)-one + H2O <=> 5-Amino-6-(5'-phosphoribosylamino)uracil + Ammonia (R03459, EC 3.5.4.26). Catalysed by diaminohydroxyphosphoribosylaminopyrimidine deaminase / 5-amino-6-(5-phosphoribosylamino)uracil reductase: Thein_0577.
3) 5-Amino-6-(5'-phosphoribosylamino)uracil => 5-Amino-6-(5'-phospho-D-ribitylamino)uracil. 5-Amino-6-(5'-phospho-D-ribitylamino)uracil + NADP+ <=> 5-Amino-6-(5'-phosphoribosylamino)uracil + NADPH + H+ (R03458, EC 1.1.1.193). Catalysed by diaminohydroxyphosphoribosylaminopyrimidine deaminase / 5-amino-6-(5-phosphoribosylamino)uracil reductase: Thein_0577.
4) 5-Amino-6-(5'-phospho-D-ribitylamino)uracil => 5-Amino-6-(1-D-ribitylamino)uracil. Reaction R07280. No gene is listed for this step.
5) New starting compound: D-Ribulose 5-phosphate => L-3,4-Dihydroxybutan-2-one 4-phosphate. D-Ribulose 5-phosphate <=> L-3,4-Dihydroxybutan-2-one 4-phosphate + Formate (R07281, EC 4.1.99.12). Catalysed by 3,4-dihydroxy 2-butanone 4-phosphate synthase / GTP cyclohydrolase II: Thein_1877.
6) 5-Amino-6-(1-D-ribitylamino)uracil + L-3,4-Dihydroxybutan-2-one 4-phosphate => 6,7-Dimethyl-8-(D-ribityl)lumazine. 5-Amino-6-(1-D-ribitylamino)uracil + L-3,4-Dihydroxybutan-2-one 4-phosphate <=> 6,7-Dimethyl-8-(D-ribityl)lumazine + 2 H2O + Orthophosphate (R04457, EC 2.5.1.78). Catalysed by 6,7-dimethyl-8-ribityllumazine synthase: Thein_1878.
7) 6,7-Dimethyl-8-(D-ribityl)lumazine => Riboflavin. 2 6,7-Dimethyl-8-(D-ribityl)lumazine <=> Riboflavin + 5-Amino-6-(1-D-ribitylamino)uracil (R00066, EC 2.5.1.9). Catalysed by riboflavin synthase: Thein_0397.
8) Riboflavin => FMN. ATP + Riboflavin <=> ADP + FMN (R00549, EC 2.7.1.26). Catalysed by riboflavin kinase / FMN adenylyltransferase: Thein_1066.
9) FMN => FAD. ATP + FMN <=> Diphosphate + FAD (R00161, EC 2.7.7.2). Catalysed by riboflavin kinase / FMN adenylyltransferase: Thein_1066.

Further reactions
  Dimethylallyl phosphate + Reduced FMN => Prenylated FMNH2. Dimethylallyl phosphate + Reduced FMN <=> Prenylated FMNH2 + Orthophosphate (R11225, EC 2.5.1.129). Catalysed by flavin prenyltransferase: Thein_0175.
  Prenol => Dimethylallyl phosphate. Prenol + ATP <=> Dimethylallyl phosphate + ADP (R12897, EC 2.7.1.-). Catalysed by hydroxyethylthiazole kinase: Thein_2016.

The pathway described above: Riboflavin metabolism - Thermodesulfatator indicus
KEGG pathway tid00740
Class: Metabolism > Metabolism of cofactors and vitamins
